Efferocytosis - Trichosporon asahii var. asahii
KEGG pathway tasa04148
Organism: Trichosporon asahii var. asahii (Eukaryotes > Fungi > Basidiomycetes > Tremellomycetes)
Genes are placed on KEGG's reference pathway by orthology. The organism may not use every step.
Class: Cellular Processes > Transport and catabolism

Interactions and regulation (reference wiring, genes placed by orthology)
Key: -> activation, -| inhibition, => induced expression, =| repressed expression, --- binding, -+- dissociation, ..> indirect effect, -/- lost interaction, ... state change.
A1Q1_05866 [DRS2] --- A1Q1_02352 [TMEM30]
A1Q1_05866 [DRS2] ... Phosphatidylserine
A1Q1_05544 [DUSP2S] -| A1Q1_06658 [ERK]/A1Q1_06732 [ERK]
A1Q1_06658 [ERK]/A1Q1_06732 [ERK] => A1Q1_04091 [ATP2A] (indirect effect)
A1Q1_03541 [PQLC2]/A1Q1_05501 [PQLC2] ... L-Arginine

Genes
A1Q1_07643: D-erythro-sphingosine kinase [K04718; EC 2.7.1.91]
A1Q1_06658: mitogen-activated protein (MAP) kinase [K04371; EC 2.7.11.24]
A1Q1_06732: mitogen-activated protein kinase CPK1 [K04371; EC 2.7.11.24]
A1Q1_04091: calcium-transporting ATPase sarcoplasmic/endoplasmic reticulum type (Calcium pump) [K05853; EC 7.2.2.10]
A1Q1_05022: mitogen-activated protein kinase [K04441; EC 2.7.11.24]
A1Q1_05544: protein tyrosine/threonine phosphatase [K04459; EC 3.1.3.16, 3.1.3.48]
A1Q1_05866: calcium transporting ATPase [K14802; EC 7.6.2.1]
A1Q1_02352: LEM3 (ligand-effect modulator 3)/CDC50 family transcription regulatory protein [K26935]
A1Q1_04267: hypothetical protein [K12366]
A1Q1_05272: small GTPase [K04392]
A1Q1_05455: rho GTPase [K04392]
A1Q1_07243: hypothetical protein [K20177]
A1Q1_05116: hypothetical protein [K20178]
A1Q1_01623: hypothetical protein [K20179]
A1Q1_04211: hypothetical protein [K20181]
A1Q1_07678: ATP binding protein [K20182]
A1Q1_02584: rab guanyl-nucleotide exchange factor [K20183]
A1Q1_02568: vacuolar protein sorting 41 [K20184]
A1Q1_03541: vacuolar membrane protein [K23678]
A1Q1_05501: hypothetical protein [K23678]
A1Q1_07445: arginase [K01476; EC 3.5.3.1]
A1Q1_08051: ornithine decarboxylase [K01581; EC 4.1.1.17]
A1Q1_01906: ubiquinol-cytochrome c reductase iron-sulfur subunit, precursor [K00411; EC 7.1.1.8]
